# Taurine and hypotaurine metabolism - Pteropus vampyrus (large flying fox)
KEGG pathway pvp00430
Organism: Pteropus vampyrus (large flying fox) (Eukaryotes > Animals > Mammals > Chiroptera)
Genes are placed on KEGG's reference pathway by orthology. The organism may not use every step.
Class: Metabolism > Metabolism of other amino acids

Reactions:
- L-Cysteine => 3-Sulfino-L-alanine. L-Cysteine + Oxygen <=> 3-Sulfino-L-alanine (R00893, EC 1.13.11.20). Catalysed by cysteine dioxygenase: CDO1 (105290849).
- L-Cysteate => Taurine. L-Cysteate <=> Taurine + CO2 (R01682, EC 4.1.1.15, 4.1.1.29). Catalysed by glutamate decarboxylase: GAD2 (105299342), GAD1 (105292019); sulfinoalanine decarboxylase / aspartate 1-decarboxylase: GADL1 (105292534), CSAD (105302664).
- Taurine => 5-L-Glutamyl-taurine. (5-L-Glutamyl)-peptide + Taurine <=> Peptide + 5-L-Glutamyl-taurine (R01687, EC 2.3.2.2). Catalysed by gamma-glutamyltranspeptidase / glutathione hydrolase: GGT7 (105304297), GGT6 (105291801); gamma-glutamyltranspeptidase / glutathione hydrolase / leukotriene-C4 hydrolase: GGT1 (105289350), GGT5 (105289349).
- Taurine => Taurocholate. Choloyl-CoA + Taurine <=> CoA + Taurocholate (R03720, EC 2.3.1.65). Catalysed by bile acid-CoA:amino acid N-acyltransferase: BAAT (105296259), 105296291.
- 3-Sulfino-L-alanine => Hypotaurine. 3-Sulfino-L-alanine <=> Hypotaurine + CO2 (R02466, EC 4.1.1.15, 4.1.1.29). Catalysed by glutamate decarboxylase: GAD2, GAD1; sulfinoalanine decarboxylase / aspartate 1-decarboxylase: GADL1, CSAD.
- Hypotaurine => Taurine. Hypotaurine + NADPH + H+ + Oxygen <=> Taurine + NADP+ + H2O (R12959, EC 1.8.1.-). Catalysed by dimethylaniline monooxygenase (N-oxide forming) / hypotaurine monooxygenase: FMO4 (105299803), 105299804, FMO2 (105299828), FMO5 (105296313), 105299827, 105301516.
- Cysteamine => Hypotaurine. Cysteamine + Oxygen <=> Hypotaurine (R02467, EC 1.13.11.19). Catalysed by cysteamine dioxygenase: ADO (105298811).

Compounds on the reference map, across all species:
Pyruvate; Acetyl-CoA; L-Glutamate; 2-Oxoglutarate; Acetate; L-Alanine; Acetaldehyde; Sulfite; L-Cysteine; Acetyl phosphate; Taurine; L-Cysteate; Hypotaurine; Sulfoacetaldehyde; 3-Sulfino-L-alanine; Cysteamine; Taurocyamine; N-Phosphotaurocyamine; Taurocholate; 2-Hydroxyethanesulfonate; 5-L-Glutamyl-taurine; Aminoacetaldehyde; Sulfoacetate; Sulfoacetyl-CoA

Related pathways:
- Cysteine and methionine metabolism; Glutathione metabolism; Pyruvate metabolism; Sulfur metabolism
